# DNA damage response > homologous recombination repair (HR) > BRCC DNA-damage response complex > component BRCC36

Organism: Saccharum spontaneum
Source: MapMan bin assignment (PLAZA 5.0)

Genes assigned to this bin (2):
- Sspon.07G0003030-1A
- Sspon.07G0003030-1T

Identifier: 14.3.2.2
Parent bin: DNA damage response > homologous recombination repair (HR) > BRCC DNA-damage response complex
